Pyridoxal 5'-phosphate salvage in Actinorugispora endophytica

Class: Cofactor metabolism. Proteins placed by automatic annotation (unreviewed entries).

Sub-pathway: pyridoxal 5'-phosphate from pyridoxine 5'-phosphate
Step 1 of 1: pyridoxal 5'-phosphate synthase (EC 1.4.3.5). Genes: pdxH (EV190_101453, A0A4V3D9C9)
  pyridoxine 5'-phosphate + O2 = pyridoxal 5'-phosphate + H2O2 [RHEA:15149]
  pyridoxamine 5'-phosphate + O2 + H2O = pyridoxal 5'-phosphate + H2O2 + NH4(+) [RHEA:15817]
